# Peroxisome - Thunnus thynnus (Atlantic bluefin tuna)
KEGG pathway tty04146
Organism: Thunnus thynnus (Atlantic bluefin tuna) (Eukaryotes > Animals > Fishes > other Teleostei)
Projected from a reference pathway through KEGG orthologs, so not all of it need apply to this organism.
Class: Cellular Processes > Transport and catabolism

Interactions and regulation (reference wiring, genes placed by orthology)
* Key: -> activation, -| inhibition, => induced expression, =| repressed expression, --- binding, -+- dissociation, ..> indirect effect, -/- lost interaction, ... state change.
* pex1 is linked to pex6 (relation type not given)
* pex6 is linked to pex26 (relation type not given)
* pex7 is linked to pex5la/pex5/pex5lb (relation type not given)
* pex5la/pex5/pex5lb is linked to pex14 (relation type not given)
* pex13 is linked to pex14 (relation type not given)

Genes
* idh2 (137183020): isocitrate dehydrogenase [K00031; EC 1.1.1.42]
* 137185438: isocitrate dehydrogenase [K00031; EC 1.1.1.42]
* idh1 (137193012): isocitrate dehydrogenase [K00031; EC 1.1.1.42]
* xdh (137177468): xanthine dehydrogenase/oxidase [K00106; EC 1.17.1.4, 1.17.3.2]
* acox3 (137174286): acyl-CoA oxidase [K00232; EC 1.3.3.6]
* acox1 (137175424): acyl-CoA oxidase [K00232; EC 1.3.3.6]
* ddo (137199407): D-aspartate oxidase [K00272; EC 1.4.3.1]
* 137196876: D-amino-acid oxidase [K00273; EC 1.4.3.3]
* pipox (137185591): sarcosine oxidase / L-pipecolate oxidase [K00306; EC 1.5.3.1, 1.5.3.7]
* phyh (137175794): phytanoyl-CoA hydroxylase [K00477; EC 1.14.11.18]
* crata (137171219): carnitine O-acetyltransferase [K00624; EC 2.3.1.7]
* 137193547: carnitine O-acetyltransferase [K00624; EC 2.3.1.7]
* cratb (137198701): carnitine O-acetyltransferase [K00624; EC 2.3.1.7]
* gnpat (137168771): glyceronephosphate O-acyltransferase [K00649; EC 2.3.1.42]
* gnpat2 (137168823): glyceronephosphate O-acyltransferase [K00649; EC 2.3.1.42]
* agps (137192713): alkyldihydroxyacetonephosphate synthase [K00803; EC 2.5.1.26]
* agxta (137188263): alanine-glyoxylate transaminase / serine-glyoxylate transaminase / serine-pyruvate transaminase [K00830; EC 2.6.1.44, 2.6.1.45, 2.6.1.51]
* agxtb (137193418): alanine-glyoxylate transaminase / serine-glyoxylate transaminase / serine-pyruvate transaminase [K00830; EC 2.6.1.44, 2.6.1.45, 2.6.1.51]
* mvk (137196642): mevalonate kinase [K00869; EC 2.7.1.36]
* mlycd (137182698): malonyl-CoA decarboxylase [K01578; EC 4.1.1.9]
* hmgcll1 (137196928): hydroxymethylglutaryl-CoA lyase [K01640; EC 4.1.3.4]
* hmgcl (137200020): hydroxymethylglutaryl-CoA lyase [K01640; EC 4.1.3.4]
* amacr (137170809): alpha-methylacyl-CoA racemase [K01796; EC 5.1.99.4]
* acsl5 (137172499): long-chain-fatty-acid---CoA ligase [K01897; EC 6.2.1.3]
* acsl1a (137179807): long-chain-fatty-acid---CoA ligase [K01897; EC 6.2.1.3]
* acsl3a (137185706): long-chain-fatty-acid---CoA ligase [K01897; EC 6.2.1.3]
* 137188979: long-chain-fatty-acid---CoA ligase [K01897; EC 6.2.1.3]
* acsl4a (137189100): long-chain-fatty-acid---CoA ligase [K01897; EC 6.2.1.3]
* acsl3b (137194143): long-chain-fatty-acid---CoA ligase [K01897; EC 6.2.1.3]
* acsl2 (137194781): long-chain-fatty-acid---CoA ligase [K01897; EC 6.2.1.3]
* acsl6 (137195880): long-chain-fatty-acid---CoA ligase [K01897; EC 6.2.1.3]
* nudt12 (137169747): NAD+ diphosphatase [K03426; EC 3.6.1.22]
* cat (137183377): catalase [K03781; EC 1.11.1.6]
* sod2 (137169299): superoxide dismutase, Fe-Mn family [K04564; EC 1.15.1.1]
* sod1 (137195656): superoxide dismutase, Cu-Zn family [K04565; EC 1.15.1.1]
* abcd1 (137185122): ATP-binding cassette, subfamily D (ALD), member 1 [K05675; EC 7.6.2.4]
* 137176118: ATP-binding cassette, subfamily D (ALD), member 2 [K05676; EC 7.6.2.4]
* abcd3a (137173771): ATP-binding cassette, subfamily D (ALD), member 3 [K05677; EC 7.6.2.4]
* abcd4 (137169401): (RefSeq) ATP-binding cassette sub-family D member 4 isoform X1 [K05678; EC 7.6.2.8]
* crot (137191443): carnitine O-octanoyltransferase [K05940; EC 2.3.1.137]
* pex2 (137173224): peroxin-2 [K06664; EC 2.3.2.27, 2.3.2.36]
* acaa1 (137180348): acetyl-CoA acyltransferase 1 [K07513; EC 2.3.1.16]
* ehhadh (137192590): enoyl-CoA hydratase / 3-hydroxyacyl-CoA dehydrogenase / 3,2-trans-enoyl-CoA isomerase [K07514; EC 4.2.1.17, 1.1.1.35, 5.3.3.8]
* pecr (137193758): peroxisomal trans-2-enoyl-CoA reductase [K07753; EC 1.3.1.38]
* scp2a (137193846): sterol carrier protein 2 [K08764; EC 2.3.1.176]
* dhrs4 (137174863): dehydrogenase/reductase SDR family member 4 [K11147; EC 1.1.-.-]
* prdx5 (137195328): peroxiredoxin 5 [K11187; EC 1.11.1.24]
* hao1 (137168061): (S)-2-hydroxy-acid oxidase [K11517; EC 1.1.3.15]
* hao2 (137193109): (S)-2-hydroxy-acid oxidase [K11517; EC 1.1.3.15]
* hacl1 (137191564): 2-hydroxyacyl-CoA lyase [K12261; EC 4.1.2.63]
* hsd17b4 (137199317): (3R)-3-hydroxyacyl-CoA dehydrogenase / 3a,7a,12a-trihydroxy-5b-cholest-24-enoyl-CoA hydratase / enoyl-CoA hydratase 2 [K12405; EC 1.1.1.-, 4.2.1.107, 4.2.1.119]
* decr2 (137172705): 2,4-dienoyl-CoA reductase [(3E)-enoyl-CoA-producing], peroxisomal [K13237; EC 1.3.1.124]
* pmvk (137190722): phosphomevalonate kinase [K13273; EC 2.7.4.2]
* prdx2 (137179381): peroxiredoxin 1 [K13279; EC 1.11.1.24]
* prdx1 (137193850): peroxiredoxin 1 [K13279; EC 1.11.1.24]
* 137191266: glutathione S-transferase kappa 1 [K13299; EC 2.5.1.18]
* pex3 (137169061): (RefSeq) peroxisomal biogenesis factor 3 [K13336]
* pex19 (137194543): peroxin-19 [K13337]
* pex1 (137199079): (RefSeq) peroxisome biogenesis factor 1 [K13338; EC 3.6.4.-]
* pex6 (137180399): (RefSeq) peroxisomal ATPase PEX6 isoform X1 [K13339; EC 3.6.4.-]
* pex26 (137175510): peroxin-26 [K13340]
* pex7 (137169191): peroxin-7 [K13341]
* pex5la (137187741): (RefSeq) PEX5-related protein isoform X1 [K13342]
* pex5 (137191218): (RefSeq) peroxisomal biogenesis factor 5 isoform X1 [K13342]
* pex5lb (137194822): (RefSeq) PEX5-related protein isoform X1 [K13342]
* pex14 (137184349): (RefSeq) peroxisomal membrane protein PEX14 isoform X1 [K13343]
* pex13 (137196649): peroxin-13 [K13344]
* pex12 (137201105): peroxin-12 [K13345]
* pex10 (137183961): peroxin-10 [K13346; EC 2.3.2.27]
* mpv17 (137169419): protein Mpv17 [K13348]
* 137178969: Mpv17-like protein [K13349]
* si:ch211-120k19.1 (137191344): Mpv17-like protein [K13349]
* 137200882: Mpv17-like protein [K13349]
* pxmp4 (137181227): peroxisomal membrane protein 4 [K13350]
* pex11a (137183021): peroxin-11A [K13351]
* pex11b (137198071): peroxin-11B [K13352]
* pex11g (137187612): peroxin-11C [K13353]
* slc25a17l (137168442): solute carrier family 25 (peroxisomal adenine nucleotide transporter), member 17 [K13354]
* slc25a17 (137201362): solute carrier family 25 (peroxisomal adenine nucleotide transporter), member 17 [K13354]
* nudt19 (137185184): acyl-coenzyme A diphosphatase NUDT19, mitochondrial [K13355; EC 3.6.1.77]
* si:dkey-97m3.1 (137175466): alcohol-forming fatty acyl-CoA reductase [K13356; EC 1.2.1.84]
* far1 (137182587): alcohol-forming fatty acyl-CoA reductase [K13356; EC 1.2.1.84]
* nudt7 (137182907): peroxisomal coenzyme A diphosphatase NUDT7 [K17879; EC 3.6.1.77]
